Target: A6HXT7
Organism: Rattus norvegicus (translated from human by orthology)
Evidence: text mining, prediction, high-throughput screens or automatic expansion of pathway diagrams; not curated as such by hand
Identifier: A6HXT7

Text-mined or predicted regulation:
1. Transcription factors without a cited paper, each regulates transcription of A6HXT7: Egr1 [PAZAR, DoRothEA confidence D]